MapMan bin: Protein biosynthesis > aminoacyl-tRNA synthetase activities > cysteine-tRNA ligase
Species: Lolium perenne
Database: MapMan bin assignment (PLAZA 5.0)
Identifier: 17.2.5
Parent bin: Protein biosynthesis > aminoacyl-tRNA synthetase activities

Genes assigned to this bin (3):
- V3.Lp_chr5_0G17612
- V3.Lp_chr1_0G8078
- V3.Lp_chr4_0G26694
